Organism: Manihot esculenta
Source: PlantRegMap
Method: promoter motif matches that lie in conserved elements or pass the FunTFBS conservation filter

Targets with a functional binding site (FunTFBS) (7):
Manes.01G152100, Manes.03G184200, Manes.09G045300, Manes.11G004400, Manes.11G046600, Manes.14G009600, Manes.17G084200

Targets with a motif in a conserved element (22):
Manes.01G229900, Manes.03G162800, Manes.03G174200, Manes.04G089800, Manes.04G108600, Manes.04G138100, Manes.05G013600, Manes.05G171000, Manes.06G158200, Manes.08G138300, Manes.09G084600, Manes.09G139100, Manes.10G022000, Manes.11G028100, Manes.11G047700, Manes.11G052700, Manes.11G068500, Manes.12G050200, Manes.13G033400, Manes.14G132600, Manes.18G052600, Manes.18G115100

Regulon: Manes.17G010300 targets
